Organism: Marivirga sericea. Proteins placed by automatic annotation (unreviewed entries).

Member: tRNA-guanosine(34) preQ1 transglycosylase (EC 2.4.2.29). Genes: tgt (SAMN05661096_00771, A0A1X7ILP6)
  7-aminomethyl-7-carbaguanine + guanosine(34) in tRNA = 7-aminomethyl-7-carbaguanosine(34) in tRNA + guanine [RHEA:24104]
Member: S-adenosylmethionine:tRNA ribosyltransferase-isomerase (EC 2.4.99.17). Genes: queA (SAMN05661096_00857, A0A1X7INI5), queA (SAMN05661096_04057, A0A1X7LHR1)
  7-aminomethyl-7-carbaguanosine(34) in tRNA + S-adenosyl-L-methionine = epoxyqueuosine(34) in tRNA + adenine + L-methionine + 2 H(+) [RHEA:32155]
Member: epoxyqueuosine reductase (EC 1.17.99.6). Genes: queG (SAMN05661096_02167, A0A1X7JZ77)
  epoxyqueuosine(34) in tRNA + AH2 = queuosine(34) in tRNA + A + H2O [RHEA:32159]

Pathway: tRNA-queuosine biosynthesis (trna modification) in Marivirga sericea.
